Nutrient uptake > nitrogen assimilation > ammonium assimilation > glutamine synthetase activities
Allium sativum, MapMan bin assignment (PLAZA 5.0)

Identifier: 25.1.4.1
Parent bin: Nutrient uptake > nitrogen assimilation > ammonium assimilation
Child terms with annotated genes: Nutrient uptake > nitrogen assimilation > ammonium assimilation > glutamine synthetase activities > cytosolic glutamine synthetase (GLN1) (3); Nutrient uptake > nitrogen assimilation > ammonium assimilation > glutamine synthetase activities > plastidial glutamine synthetase (GLN2) (2)

Nutrient uptake > nitrogen assimilation > ammonium assimilation > glutamine synthetase activities > cytosolic glutamine synthetase (GLN1) (3):
Asa7G05271, Asa7G05443, Asa8G02077

Nutrient uptake > nitrogen assimilation > ammonium assimilation > glutamine synthetase activities > plastidial glutamine synthetase (GLN2) (2):
Asa8G02077 Asa6G02326
